One subsystem of Path2Models BMID000000141072, a genome-scale metabolic model of Podospora anserina (strain S / ATCC MYA-4624 / DSM 980 / FGSC 10383): 44 reactions and 35 genes.
The model assigns no subsystems; reactions are grouped by the KEGG pathway of their KEGG reaction, so a group may be only a fragment of its pathway. Arrows are two-way because the pipeline did not curate directions.

1. CDP-diacylglycerol:L-serine 3-phosphatidyltransferase, EC 2.7.8.8
   H(+) + CMP + 3-sn-phosphatidyl-L-serine <=> a CDP-diacylglycerol + L-serine  (intracellular)
   Genes: PODANS_5_6080 [PODANSg9289]

2. CDP-diacylglycerol:myo-inositol 3-phosphatidyltransferase, EC 2.7.8.11
   H(+) + CMP + a 1-phosphatidyl-1D-myo-inositol <=> myo-inositol + a CDP-diacylglycerol  (intracellular)
   Genes: PODANS_6_4230 [PODANSg6956]

3. CTP:phosphatidate cytidyltransferase, EC 2.7.7.41
   H(+) + diphosphate(3-) + a CDP-diacylglycerol <=> H(+) + a 1,2-diacylglycerol-3-phosphate + CTP(3-)  (intracellular)
   Genes: PODANS_3_520 [PODANSg321]

4. 1,2-diacyl-sn-glycerol 3-phosphate phosphohydrolase, EC 3.1.3.4, 3.1.3.81
   1,2-diacyl-sn-glycerol + phosphate <=> a 1,2-diacylglycerol-3-phosphate + H2O  (intracellular)
   Genes: PODANS_1_11530 [PODANSg5853] or PODANS_6_5160 [PODANSg7049]

5. acyl-CoA:1-acyl-sn-glycerol-3-phosphate 2-O-acyltransferase, EC 2.3.1.51
   a 1,2-diacylglycerol-3-phosphate + CoA <=> 1-acyl-sn-glycerol 3-phosphate + acyl-CoA  (intracellular)
   Genes: PODANS_5_4780 [PODANSg2357] or PODANS_7_2310 [PODANSg4820] or PODANS_7_10680 [PODANSg5471]

6. acyl-CoA:sn-glycerol-3-phosphate 1-O-acyltransferase, EC 2.3.1.15
   CoA + 1-acyl-sn-glycerol 3-phosphate <=> acyl-CoA + sn-glycerol 3-phosphate(2-)  (intracellular)
   Genes: PODANS_4_7700 [PODANSg3091]

7. Acyl-CoA:glycerone-phosphate O-acyltransferase, EC 2.3.1.42
   CoA + 1-acylglycerone 3-phosphate <=> acyl-CoA + glycerone phosphate  (intracellular)
   Genes: PODANS_4_7700 [PODANSg3091]

8. Acyl-CoA:1-acyl-sn-glycero-3-phosphocholine O-acyltransferase, EC 2.3.1.23, 2.3.1.51
   a 1,2-diacyl-sn-glycero-3-phosphocholine + CoA <=> acyl-CoA + 1-acylglycerophosphocholine  (intracellular)
   Genes: PODANS_7_2310 [PODANSg4820]

9. Phosphatidylcholine 2-acylhydrolase, EC 3.1.1.4
   H(+) + fatty acid anion + 1-acylglycerophosphocholine <=> H(+) + a 1,2-diacyl-sn-glycero-3-phosphocholine + H2O  (intracellular)
   Genes: PODANS_5_4780 [PODANSg2357] or PODANS_3_4760 [PODANSg6300]

10. Phosphatidylcholine phosphatidohydrolase, EC 3.1.4.4
   H(+) + a 1,2-diacylglycerol-3-phosphate + choline <=> a 1,2-diacyl-sn-glycero-3-phosphocholine + H2O  (intracellular)
   Genes: PODANS_1_22750 [PODANSg3628] or PODANS_3_1360 [PODANSg419] or PODANS_4_2860 [PODANSg956]

11. S-Adenosyl-L-methionine:phosphatidyl-N-dimethylethanolamine N-methyltransferase, EC 2.1.1.16, 2.1.1.71
   H(+) + a 1,2-diacyl-sn-glycero-3-phosphocholine + S-adenosyl-L-homocysteine <=> S-adenosyl-L-methionine + phosphatidyl-N,N-dimethylethanolamine  (intracellular)
   Genes: PODANS_4_8640 [PODANSg2990]

12. S-Adenosyl-L-methionine:phosphatidyl-N-methylethanolamine N-methyltransferase, EC 2.1.1.16, 2.1.1.71
   H(+) + S-adenosyl-L-homocysteine + phosphatidyl-N,N-dimethylethanolamine <=> S-adenosyl-L-methionine + phosphatidyl-N-methylethanolamine  (intracellular)
   Genes: PODANS_4_8640 [PODANSg2990]

13. S-Adenosyl-L-methionine:phosphatidylethanolamine N-methyltransferase, EC 2.1.1.17
   H(+) + S-adenosyl-L-homocysteine + phosphatidyl-N-methylethanolamine <=> S-adenosyl-L-methionine + sn-glycero-3-phosphoethanolamine zwitterion  (intracellular)
   Genes: PODANS_6_2600 [PODANSg7273]

14. S-adenosyl-L-methionine:1,2-diacyl-sn-glycerol 3-amino-3-carboxypropyltransferase
   H(+) + a diacylglycerolhomoserine + 5'-S-methyl-5'-thioadenosine <=> S-adenosyl-L-methionine + 1,2-diacyl-sn-glycerol  (intracellular)
   Genes: PODANS_1_3280 [PODANSg09572]

15. CTP:1,2-diacyl-sn-glycerol 3-phosphotransferase, EC 2.7.1.174
   H(+) + a 1,2-diacylglycerol-3-phosphate + CDP <=> 1,2-diacyl-sn-glycerol + CTP(3-)  (intracellular)
   Genes: PODANS_6_5160 [PODANSg7049] or PODANS_1_11530 [PODANSg5853]

16. ATP:1,2-diacylglycerol 3-phosphotransferase, EC 2.7.1.107
   H(+) + a 1,2-diacylglycerol-3-phosphate + ADP <=> ATP + 1,2-diacyl-sn-glycerol  (intracellular)
   Genes: PODANS_1_11530 [PODANSg5853] or PODANS_6_5160 [PODANSg7049]

17. CTP:choline-phosphate cytidylyltransferase, EC 2.7.7.15
   H(+) + choline phosphate + CTP(3-) <=> H(+) + diphosphate(3-) + CDP-choline(1-)  (intracellular)
   Genes: PODANS_4_2770 [PODANSg947]

18. CTP:ethanolamine-phosphate cytidylyltransferase, EC 2.7.7.14
   H(+) + diphosphate(3-) + CDP-ethanolamine(1-) <=> H(+) + phosphoethanolamine + CTP(3-)  (intracellular)
   Genes: PODANS_2_9940 [PODANSg8848]

19. ATP:ethanolamine O-phosphotransferase, EC 2.7.1.82
   H(+) + phosphoethanolamine + ADP <=> ethanolamine + ATP  (intracellular)
   Genes: PODANS_1_13740 [PODANSg2100]

20. Phosphatidylethanolamine phosphatidohydrolase, EC 3.1.4.4
   H2O + sn-glycero-3-phosphoethanolamine zwitterion <=> a 1,2-diacylglycerol-3-phosphate + ethanolamine  (intracellular)
   Genes: PODANS_1_22750 [PODANSg3628] or PODANS_3_1360 [PODANSg419] or PODANS_4_2860 [PODANSg956]

21. sn-Glycero-3-phosphoethanolamine glycerophosphohydrolase, EC 3.1.4.2, 3.1.4.46
   H2O + sn-glycero-3-phosphoethanolamine zwitterion <=> H(+) + ethanolamine + sn-glycerol 3-phosphate(2-)  (intracellular)
   Genes: PODANS_1_24640 [PODANSg3823] or PODANS_2_2150 [PODANSg8003]

22. L-1-phosphatidylethanolamine:L-serine phosphatidyltransferase, EC 2.7.8.29
   ethanolamine + 3-sn-phosphatidyl-L-serine <=> sn-glycero-3-phosphoethanolamine zwitterion + L-serine  (intracellular)
   Genes: PODANS_5_9690 [PODANSg1809] or PODANS_2_1640 [PODANSg7951] or PODANS_2_12050 [PODANSg9067]

23. Phosphatidylethanolamine 2-acylhydrolase, EC 3.1.1.4
   H2O + sn-glycero-3-phosphoethanolamine zwitterion <=> H(+) + fatty acid anion + 1-acyl-sn-glycero-3-phosphoethanolamine  (intracellular)
   Genes: PODANS_5_4780 [PODANSg2357] or PODANS_3_4760 [PODANSg6300]

24. 1-Acyl-sn-glycero-3-phosphoethanolamine aldehydohydrolase, EC 3.1.1.5
   H2O + 1-acyl-sn-glycero-3-phosphoethanolamine <=> H(+) + sn-glycero-3-phosphoethanolamine zwitterion + fatty acid anion  (intracellular)
   Genes: PODANS_1_11500 [PODANSg5850] or PODANS_6_5990 [PODANSg7135]

25. L-2-Lysophosphatidylethanolamine aldehydohydrolase, EC 3.1.1.5
   H2O + 2-acyl-sn-glycero-3-phosphoethanolamine <=> sn-glycero-3-phosphoethanolamine zwitterion + fatty acid anion  (intracellular)
   Genes: PODANS_6_5990 [PODANSg7135]

26. R02744, EC 3.1.1.5
   H2O + 2-acylglycerophosphocholine <=> H(+) + L-alpha-glycerophosphocholine + fatty acid anion  (intracellular)
   Genes: PODANS_6_5990 [PODANSg7135]

27. 1-Acyl-sn-glycero-3-phosphocholine acylhydrolase, EC 3.1.1.4, 3.1.1.5
   H2O + 1-acylglycerophosphocholine <=> L-alpha-glycerophosphocholine + fatty acid anion  (intracellular)
   Genes: PODANS_1_11500 [PODANSg5850] or PODANS_6_5990 [PODANSg7135]

28. cardiolipin acylhydrolase, EC 3.1.1.-
   H2O + a cardiolipin <=> H(+) + a monolysocardiolipin + fatty acid anion  (intracellular)
   Genes: PODANS_1_23240 [PODANSg3679]

29. R09037, EC 2.3.1.-
   CoA + a cardiolipin <=> a monolysocardiolipin + acyl-CoA  (intracellular)
   Genes: PODANS_7_7090 [PODANSg5101]

30. Acyl-CoA:1-acyl-sn-glycero-3-phosphoethanolamine O-acyltransferase, EC 2.3.1.23, 2.3.1.51
   CoA + sn-glycero-3-phosphoethanolamine zwitterion <=> acyl-CoA + 1-acyl-sn-glycero-3-phosphoethanolamine  (intracellular)
   Genes: PODANS_7_2310 [PODANSg4820]

31. acyl-CoA:1-acyl-sn-glycero-3-phosphoinositol O-acyltransferase, EC 2.3.1.-, 2.3.1.51
   CoA + a 1-phosphatidyl-1D-myo-inositol <=> acyl-CoA + 1-acylglycerophosphoinositol  (intracellular)
   Genes: PODANS_7_2310 [PODANSg4820]

32. acyl-CoA:1-acyl-sn-glycero-3-phosphoglycerol O-acyltransferase, EC 2.3.1.-, 2.3.1.51
   CoA + sn-glycerol 3-phosphate(2-) <=> acyl-CoA + 1-acyl-sn-glycero-3-phosphoglycerol  (intracellular)
   Genes: PODANS_7_2310 [PODANSg4820]

33. acyl-CoA:1-acyl-sn-glycero-3-phosphoserine O-acyltransferase, EC 2.3.1.-, 2.3.1.51
   CoA + 3-sn-phosphatidyl-L-serine <=> 1-acyl-sn-glycero-3-phosphoserine + acyl-CoA  (intracellular)
   Genes: PODANS_7_2310 [PODANSg4820]

34. sn-Glycero-3-phosphocholine glycerophosphohydrolase, EC 3.1.4.2, 3.1.4.46
   H2O + L-alpha-glycerophosphocholine <=> H(+) + sn-glycerol 3-phosphate(2-) + choline  (intracellular)
   Genes: PODANS_1_24640 [PODANSg3823] or PODANS_2_2150 [PODANSg8003]

35. ATP:choline phosphotransferase, EC 2.7.1.32
   H(+) + choline phosphate + ADP <=> ATP + choline  (intracellular)
   Genes: PODANS_1_12930 [PODANSg2017]

36. Phosphocholine phosphohydrolase, EC 2.7.7.15, 3.1.3.75
   H2O + choline phosphate <=> phosphate + choline  (intracellular)
   Genes: PODANS_1_12930 [PODANSg2017]

37. sn-Glycerol-3-phosphate:NAD+ 2-oxidoreductase, EC 1.1.1.261, 1.1.1.8, 1.1.1.94
   H(+) + NADH(2-) + glycerone phosphate <=> sn-glycerol 3-phosphate(2-) + NAD(+)  (intracellular)
   Genes: PODANS_1_6190 [PODANSg09885]

38. sn-Glycerol-3-phosphate:(acceptor) 2-oxidoreductase, EC 1.1.5.3, 1.1.99.5
   H(+) + sn-glycerol 3-phosphate(2-) + FAD <=> H(+) + FADH2 + glycerone phosphate  (intracellular)
   Genes: PODANS_6_5500 [PODANSg7083]

39. CDP-diacylglycerol:sn-glycerol-3-phosphate 3-phosphatidyltransferase, EC 2.7.8.5
   H(+) + CMP + 3-(3-sn-phosphatidyl)-sn-glycerol 1-phosphate <=> a CDP-diacylglycerol + sn-glycerol 3-phosphate(2-)  (intracellular)
   Genes: PODANS_2_7150 [PODANSg8541]

40. CDP-diacylglycerol:phosphatidylglycerol 3-phosphatidyltransferase, EC 2.7.8.-, 2.7.8.5
   H(+) + CMP + a cardiolipin <=> a CDP-diacylglycerol + sn-glycerol 3-phosphate(2-)  (intracellular)
   Genes: PODANS_7_9040 [PODANSg5305]

41. R07390, EC 2.7.8.-
   alditol + a cardiolipin <=> 2 sn-glycerol 3-phosphate(2-)  (intracellular)
   Genes: PODANS_7_9040 [PODANSg5305]

42. Phsophatidyl-L-serine carboxy-lyase, EC 4.1.1.65
   H(+) + 3-sn-phosphatidyl-L-serine <=> CO(2) + sn-glycero-3-phosphoethanolamine zwitterion  (intracellular)
   Genes: PODANS_5_9690 [PODANSg1809] or PODANS_2_1640 [PODANSg7951] or PODANS_2_12050 [PODANSg9067]

43. S-adenosylmethionine:diacylglycerylhomoserine N-methyltransferase (diacylglyceryl-N,N,N-trimethylhomoserine-forming)
   3 H(+) + a diacylglyceryl-N,N,N-trimethylhomoserine + 3 S-adenosyl-L-homocysteine <=> a diacylglycerolhomoserine + 3 S-adenosyl-L-methionine  (intracellular)
   Genes: PODANS_1_3280 [PODANSg09572]

44. R02756, EC 1.1.1.101
   H(+) + 1-acylglycerone 3-phosphate + NADPH <=> 1-acyl-sn-glycerol 3-phosphate + NADP(+)  (intracellular)
   Genes: PODANS_6_8150 [PODANS72p003] or PODANS_5_10790 [PODANSg2654]

Subsystem: Glycerophospholipid metabolism